Organism: Solanum lycopersicum
Source: PlantRegMap
Method: promoter motif matches that lie in conserved elements or pass the FunTFBS conservation filter

Targets with a functional binding site (FunTFBS) (73):
AGAL, AGL6, CKX4, COP1, EXP5, GH3-4, Hsp90-1, krp4, Solyc00g008570.2, Solyc00g008580.1, Solyc00g009040.2, Solyc00g011150.1, Solyc00g011160.1, Solyc00g063510.1, Solyc01g007890.1, Solyc01g008370.2, Solyc01g010550.1, Solyc01g057030.1, Solyc01g088500.2, Solyc01g088610.2, Solyc01g088620.2, Solyc01g106280.2, Solyc01g110560.2, Solyc02g071710.2, Solyc02g078500.2,
Solyc02g080780.2, Solyc02g087540.1, Solyc02g090070.2, Solyc02g093720.2, Solyc03g006470.2, Solyc03g007440.2, Solyc03g007480.2, Solyc03g063080.1, Solyc03g063500.1, Solyc03g095370.2, Solyc03g097230.1, Solyc03g114850.2, Solyc03g116750.2, Solyc04g051350.2, Solyc04g054360.1, Solyc04g076920.2, Solyc04g078240.1, Solyc05g005230.2, Solyc05g015150.2, Solyc05g054480.2, Solyc06g008220.2, Solyc06g009110.2, Solyc06g033900.1, Solyc06g048950.2, Solyc06g051000.2,
Solyc06g059850.1, Solyc06g060350.2, Solyc06g066140.1, Solyc06g073090.2, Solyc07g007270.2, Solyc07g062980.2, Solyc07g063530.2, Solyc08g028930.1, Solyc08g065850.1, Solyc08g078950.2, Solyc09g064530.2, Solyc09g065660.2, Solyc10g009230.1, Solyc10g047450.1, Solyc11g006710.1, Solyc11g027770.1, Solyc11g042820.1, Solyc12g006050.1, Solyc12g009240.1, Solyc12g015780.1, Solyc12g019550.1, Solyc12g096360.1, Solyc12g099010.1

Targets with a motif in a conserved element (248):
ABCG22, CO3, CycA1, CYP85A1, ERF-H2, fsm1, fw2.2, GH3.2, GME2, GP1, GWD, PURA, Solyc00g013120.2, Solyc00g013170.1, Solyc00g014810.1, Solyc00g014820.2, Solyc00g025300.1, Solyc00g047700.2, Solyc00g052530.2, Solyc00g110870.2, Solyc00g125990.1, Solyc00g126010.1, Solyc01g005090.2, Solyc01g007280.2, Solyc01g007700.2,
Solyc01g007710.2, Solyc01g010810.2, Solyc01g015060.1, Solyc01g017500.1, Solyc01g058700.1, Solyc01g060210.2, Solyc01g065780.1, Solyc01g065790.1, Solyc01g066410.1, Solyc01g068320.1, Solyc01g079260.2, Solyc01g079880.2, Solyc01g080500.2, Solyc01g080800.2, Solyc01g086810.2, Solyc01g091470.2, Solyc01g095380.1, Solyc01g095800.2, Solyc01g098750.2, Solyc01g107870.2, Solyc01g107980.2, Solyc01g108190.2, Solyc01g108430.2, Solyc01g109430.2, Solyc01g109560.2,
Solyc01g109700.2, Solyc01g109900.2, Solyc01g110930.1, Solyc02g014470.2, Solyc02g014820.1, Solyc02g032070.1, Solyc02g033050.1, Solyc02g065060.2, Solyc02g065570.1, Solyc02g067080.2, Solyc02g068380.2, Solyc02g069870.1, Solyc02g070030.2, Solyc02g070210.2, Solyc02g078120.1, Solyc02g078210.2, Solyc02g078420.1, Solyc02g078430.2, Solyc02g078670.2, Solyc02g080910.2, Solyc02g081500.2, Solyc02g082270.2, Solyc02g083410.2, Solyc02g086190.1, Solyc02g086620.2,
Solyc02g087520.2, Solyc02g088690.2, Solyc02g090230.2, Solyc02g090480.2, Solyc02g090840.2, Solyc02g092930.1, Solyc03g031440.2, Solyc03g058250.1, Solyc03g058260.1, Solyc03g063510.1, Solyc03g083060.2, Solyc03g093310.2, Solyc03g095860.2, Solyc03g096200.1, Solyc03g112930.2, Solyc03g113090.2, Solyc03g113460.1, Solyc03g113920.2, Solyc03g114160.1, Solyc03g117730.2, Solyc03g118200.2, Solyc03g118620.2, Solyc03g119390.2, Solyc03g119610.1, Solyc03g119620.1,
Solyc03g119960.2, Solyc03g121380.2, Solyc03g121970.1, Solyc03g123520.2, Solyc04g007740.1, Solyc04g008070.1, Solyc04g008090.2, Solyc04g012060.2, Solyc04g014990.1, Solyc04g016010.2, Solyc04g016560.1, Solyc04g025180.2, Solyc04g026320.1, Solyc04g040230.1, Solyc04g050380.1, Solyc04g051700.2, Solyc04g054170.2, Solyc04g054440.1, Solyc04g055230.1, Solyc04g071420.2, Solyc04g072450.2, Solyc04g073950.1, Solyc04g073970.2, Solyc04g074720.2, Solyc04g077720.1,
Solyc04g079120.2, Solyc04g080860.1, Solyc04g080870.1, Solyc04g082290.2, Solyc04g082590.2, Solyc04g082960.1, Solyc04g082990.2, Solyc05g010590.2, Solyc05g013180.2, Solyc05g013200.1, Solyc05g023610.1, Solyc05g026200.1, Solyc05g051020.2, Solyc05g054780.1, Solyc05g054790.1, Solyc05g055070.2, Solyc06g005260.2, Solyc06g024270.1, Solyc06g050350.2, Solyc06g053980.2, Solyc06g062930.1, Solyc06g064650.2, Solyc06g064940.2, Solyc06g067970.1, Solyc06g068670.2,
Solyc06g072670.2, Solyc06g074540.2, Solyc06g074750.1, Solyc06g076800.2, Solyc07g007480.1, Solyc07g009000.1, Solyc07g019510.2, Solyc07g019520.1, Solyc07g038190.2, Solyc07g045340.2, Solyc07g045500.1, Solyc07g052220.1, Solyc07g052230.2, Solyc07g053900.2, Solyc07g063000.2, Solyc07g066350.1, Solyc08g008660.2, Solyc08g015680.1, Solyc08g044350.1, Solyc08g061370.1, Solyc08g061420.1, Solyc08g061680.1, Solyc08g061750.1, Solyc08g061760.1, Solyc08g062080.1,
Solyc08g065940.2, Solyc08g065950.1, Solyc08g075250.1, Solyc08g076150.2, Solyc08g076830.1, Solyc08g077570.1, Solyc08g077610.1, Solyc08g083400.2, Solyc09g007830.2, Solyc09g008320.2, Solyc09g008440.1, Solyc09g011690.2, Solyc09g011810.2, Solyc09g011860.2, Solyc09g015660.2, Solyc09g020070.1, Solyc09g050110.1, Solyc09g050120.1, Solyc09g057790.2, Solyc09g059770.1, Solyc09g059880.1, Solyc09g064200.2, Solyc09g064480.1, Solyc09g065190.1, Solyc09g075890.2,
Solyc09g090170.1, Solyc09g092130.2, Solyc09g097910.2, Solyc10g005270.1, Solyc10g005840.2, Solyc10g006370.2, Solyc10g018670.1, Solyc10g054850.1, Solyc10g076830.1, Solyc10g077090.1, Solyc10g080310.1, Solyc10g081390.1, Solyc10g083140.1, Solyc10g084600.1, Solyc10g085050.1, Solyc11g007770.1, Solyc11g008210.1, Solyc11g010320.1, Solyc11g012960.1, Solyc11g012970.1, Solyc11g017030.1, Solyc11g017440.1, Solyc11g019850.1, Solyc11g019860.1, Solyc11g019880.1,
Solyc11g020370.1, Solyc11g022610.1, Solyc11g030790.1, Solyc11g031960.1, Solyc11g043030.1, Solyc11g045430.1, Solyc11g045520.1, Solyc11g051160.1, Solyc11g061840.1, Solyc11g061910.1, Solyc11g061920.1, Solyc11g063710.1, Solyc11g063730.1, Solyc11g065000.1, Solyc11g068370.1, Solyc11g072440.1, Solyc12g005500.1, Solyc12g008990.1, Solyc12g017410.1, Solyc12g019980.1, Solyc12g027850.1, Solyc12g056340.1, Solyc12g056490.1

Regulon: lanceolate targets
Transcription factor gene: Solyc07g062680.1
Product: cycloidea
